Organism: Lupinus albus
Source: MapMan bin assignment (PLAZA 5.0)

Genes assigned to this bin (1):
- Lalb_Chr08g0233091

MapMan bin: Protein biosynthesis > ribosome biogenesis > small ribosomal subunit (SSU) > SSU processome > pre-40S ribosomal subunit nuclear export > protein kinase (RIO2)
Identifier: 17.1.3.2.2.3
Parent bin: Protein biosynthesis > ribosome biogenesis > small ribosomal subunit (SSU) > SSU processome > pre-40S ribosomal subunit nuclear export
